# Protein processing in endoplasmic reticulum - Rodentibacter abscessus
KEGG pathway rabs04141
Organism: Rodentibacter abscessus (Prokaryotes > Bacteria > other Gammaproteobacteria > Rodentibacter)
Genes are placed on KEGG's reference pathway by orthology. The organism may not use every step.
Only part of this genome's gene assignments is listed here.
Class: Genetic Information Processing > Folding, sorting and degradation

[Genes]
htpG (THUN1654_08840): molecular chaperone HtpG [K04079]
